Organism: Mus musculus (translated from human by orthology)
Evidence: text mining, prediction, high-throughput screens or automatic expansion of pathway diagrams; not curated as such by hand

Text-mined or predicted regulation:
1. Transcription factors without a cited paper, each regulates transcription of [this gene product]: Cebpa, Ets1, Stat1 [PAZAR, DoRothEA confidence D]; Gtf2b, Tal1 [ENCODE-proximal]

Target: Tmppe
Identifier: D3Z286